A KEGG organism pathway
Organism: Pseudomonas entomophila (Prokaryotes > Bacteria > other Gammaproteobacteria > Pseudomonas)
Projected from a reference pathway through KEGG orthologs, so not all of it need apply to this organism.

Reactions:
  4-Methylcatechol => 3-Methyl-cis,cis-hexadienedioate. 4-Methylcatechol + Oxygen <=> 3-Methyl-cis,cis-hexadienedioate (R05299, EC 1.13.11.1). Catalysed by catechol 1,2-dioxygenase: catA (PSEEN3136).
  3-Methyl-cis,cis-hexadienedioate => 4-Methylmuconolactone. 4-Methylmuconolactone <=> 3-Methyl-cis,cis-hexadienedioate (R05300, EC 5.5.1.1). Catalysed by muconate cycloisomerase: catB (PSEEN3138).
  3-Methyl-cis,cis-hexadienedioate <=> 3-Methylmuconolactone (R09229, EC 5.5.1.1). Catalysed by muconate cycloisomerase: catB.

This pathway is Toluene degradation - Pseudomonas entomophila.
KEGG pathway pen00623
Class: Metabolism > Xenobiotics biodegradation and metabolism
